Organism: Trochodendron aralioides
Source: MapMan bin assignment (PLAZA 5.0)

Component (1):
TAR622G1043

Component (1):
TAR381G0667

MapMan bin: RNA processing > RNA modification > tRNA methylation > TRM6-TRM61 tRNA adenosine-methyltransferase complex
Identifier: 16.5.7.1
Parent bin: RNA processing > RNA modification > tRNA methylation
Child terms with annotated genes: RNA processing > RNA modification > tRNA methylation > TRM6-TRM61 tRNA adenosine-methyltransferase complex > component TRM61 (1); RNA processing > RNA modification > tRNA methylation > TRM6-TRM61 tRNA adenosine-methyltransferase complex > component TRM6 (1)
